FAD biosynthesis in Gordonia rhizosphera NBRC 16068

Class: Cofactor biosynthesis. Proteins placed by automatic annotation (unreviewed entries).

Sub-pathway: FAD from FMN
Step 1 of 1: FAD synthase (EC 2.7.7.2); riboflavin kinase (EC 2.7.1.26). Genes: ribC (GORHZ_154_00120, K6V6S3)
  FMN + ATP + H(+) = FAD + diphosphate [RHEA:17237]
  riboflavin + ATP = FMN + ADP + H(+) [RHEA:14357]
